A KEGG organism pathway
Organism: Bacillus bombysepticus (Prokaryotes > Bacteria > Bacilli > Bacillus)
Projected from a reference pathway through KEGG orthologs, so not all of it need apply to this organism.

[Reactions]
- 1D-myo-Inositol 3-phosphate => myo-Inositol. 1D-myo-Inositol 3-phosphate + H2O <=> myo-Inositol + Orthophosphate (R01187, EC 3.1.3.25). Catalysed by myo-inositol-1(or 4)-monophosphatase: CY96_18870.
- 1-Phosphatidyl-D-myo-inositol => Inositol 1-phosphate. 1-Phosphatidyl-D-myo-inositol + H2O <=> Inositol 1-phosphate + 1,2-Diacyl-sn-glycerol (R03332, EC 3.1.4.3, 4.6.1.13). Catalysed by phospholipase C: CY96_02515; 1-phosphatidylinositol phosphodiesterase: CY96_17890, CY96_29345.
- Inositol 1-phosphate => myo-Inositol. Inositol 1-phosphate + H2O <=> myo-Inositol + Orthophosphate (R01185, EC 3.1.3.25). Catalysed by myo-inositol-1(or 4)-monophosphatase: CY96_18870.
- 3-Oxopropanoate => Acetyl-CoA. 3-Oxopropanoate + CoA + NAD+ <=> Acetyl-CoA + CO2 + NADH + H+ (R00705, EC 1.2.1.18, 1.2.1.27). Catalysed by malonate-semialdehyde dehydrogenase (acetylating) / methylmalonate-semialdehyde dehydrogenase: CY96_10580.
- 3-Oxopropanoate => Acetyl-CoA. 3-Oxopropanoate + CoA + NADP+ <=> Acetyl-CoA + CO2 + NADPH + H+ (R00706, EC 1.2.1.18). Catalysed by malonate-semialdehyde dehydrogenase (acetylating) / methylmalonate-semialdehyde dehydrogenase: CY96_10580.
- Glycerone phosphate => D-Glyceraldehyde 3-phosphate. D-Glyceraldehyde 3-phosphate <=> Glycerone phosphate (R01015, EC 5.3.1.1). Catalysed by triosephosphate isomerase (TIM): tpiA (CY96_24680).
- myo-Inositol 4-phosphate => myo-Inositol. myo-Inositol 4-phosphate + H2O <=> myo-Inositol + Orthophosphate (R01186, EC 3.1.3.25). Catalysed by myo-inositol-1(or 4)-monophosphatase: CY96_18870.

Name of this pathway: Inositol phosphate metabolism - Bacillus bombysepticus
KEGG pathway bby00562
Class: Metabolism > Carbohydrate metabolism
